Pyrimidine metabolism in Megasphaera lornae
Subsystem of 1000568.3 (emmamglass/ProbioticsAndWomensHealth), a genome-scale metabolic model of Megasphaera lornae. It holds 55 reactions and 33 genes.
The model file names no subsystems; reactions are grouped by the subsystem or pathway that their identifiers have in BiGG, VMH, KEGG or MetaCyc, so a group may be only a fragment of its pathway.
Gene identifiers with a prefix, such as meg:DKB62_05565, appear to be sequence matches in KEGG and can belong to other species.

reaction | equation | compartment | EC | gene rule | PMID
CARBPSYN-RXN | L-Glutamine + H2CO3 + H2O + 2 ATP -> Phosphate + L-Glutamate + Carbamoylphosphate + 2 ADP + 2 H+ | cytosol | 6.3.5.5 | meg:DKB62_05565 or haxi:HAALTHF_04080n or meg:DKB62_05570 | -
ASPCARBTRANS-RXN | L-Aspartate + Carbamoylphosphate -> Phosphate + H+ + N-Carbamoyl-L-aspartate | cytosol | 2.1.3.2 | mhw:ACT01_01040 | -
Dihydroorotase | N-Carbamoyl-L-aspartate + H+ <-> S-Dihydroorotate + H2O | cytosol | 3.5.2.3 | med:MELS_0847 | -
(S)-Dihydroorotate:Nad+ Oxidoreductase | NAD + S-Dihydroorotate <-> NADH + H+ + Orotate | cytosol | 1.3.1.14, 1.3.3.2 | abi:Aboo_0832 or tsu:Tresu_2513 or meg:DKB62_01665 | -
OPRT | Orotidylic acid + PPi + H+ <-> Orotate + PRPP | cytosol | 2.4.2.10 | meg:DKB62_05600 | -
UMP diphosphorylase | Uracil + PRPP -> PPi + H+ + UMP | cytosol | 2.4.2.9 | med:MELS_2191 or meg:DKB62_08585 | -
Ump Kinase | UMP + ATP + H+ <-> ADP + UDP | cytosol | 2.7.4.14, 2.7.4.22, 2.7.4.4 | meg:DKB62_00570 or mhw:ACT01_01365 | -
ITP:uridine 5'-phosphotransferase | ITP + Uridine <-> IDP + H+ + UMP | cytosol | 2.7.1.48 | meg:DKB62_02930 | -
ITP:cytidine 5'-phosphotransferase | ITP + Cytidine <-> CMP + H+ + IDP | cytosol | 2.7.1.48 | meg:DKB62_02930 | -
dUTP:uridine 5'-phosphotransferase | Uridine + dUTP <-> dUDP + H+ + UMP | cytosol | 2.7.1.48 | meg:DKB62_02930 | -
dGTP:uridine 5'-phosphotransferase | dGTP + Uridine <-> dGDP + H+ + UMP | cytosol | 2.7.1.48 | meg:DKB62_02930 | -
GTP:uridine 5'-phosphotransferase | GTP + Uridine <-> GDP + H+ + UMP | cytosol | 2.7.1.48 | meg:DKB62_02930 | -
UTP:uridine 5'-phosphotransferase | UTP + Uridine <-> UDP + H+ + UMP | cytosol | 2.7.1.48 | meg:DKB62_02930 | -
dCTP:uridine 5'-phosphotransferase | Uridine + dCTP <-> H+ + UMP + dCDP | cytosol | 2.7.1.48 | meg:DKB62_02930 | -
dTTP:uridine 5'-phosphotransferase | Uridine + TTP <-> H+ + UMP + dTDP | cytosol | 2.7.1.48 | meg:DKB62_02930 | -
ATP:uridine 5'-phosphotransferase | ATP + Uridine <-> ADP + H+ + UMP | cytosol | 2.7.1.48 | meg:DKB62_02930 | -
dATP:uridine 5'-phosphotransferase | dATP + Uridine <-> H+ + UMP + dADP | cytosol | 2.7.1.48 | meg:DKB62_02930 | -
Rxnqt-4150 | H2O + UMP -> Phosphate + Uridine | cytosol | 3.1.3.5 | meg:DKB62_04520 | -
Uridine:Phosphate Alpha-D-Ribosyltransferase | Phosphate + Uridine <-> Uracil + Ribose 1-phosphate | cytosol | 2.4.2.2, 2.4.2.3 | mhw:ACT01_07275 | -
deoxyuridine:orthophosphate 2-deoxy-D-ribosyltransferase | Phosphate + Deoxyuridine <-> Uracil + deoxyribose-1-phosphate | cytosol | 2.4.2.1, 2.4.2.23, 2.4.2.3 | meg:DKB62_10345 or mhw:ACT01_07275 | -
Thymidine:Phosphate Deoxy-Alpha-D-Ribosyltransferase | Phosphate + Thymidine <-> deoxyribose-1-phosphate + Thymine | cytosol | 2.4.2.2, 2.4.2.4 | mhw:ACT01_07275 | -
5-Methylcytosine aminohydrolase | 5-Methylcytosine + H2O + H+ <-> Thymine + NH3 | cytosol | 3.5.4.1 | loki:Lokiarch_40350 | -
Cytidine:orthophosphate alpha-D-ribosyltransferase | Cytosine + Ribose 1-phosphate -> Phosphate + Cytidine | cytosol | 2.4.2.2 | mhw:ACT01_07275 | -
dCTP:cytidine 5'-phosphotransferase | dCTP + Cytidine <-> dCDP + CMP + H+ | cytosol | 2.7.1.48 | meg:DKB62_02930 | -
Cytidylate Kinase | ATP + H+ + dCMP <-> ADP + dCDP | cytosol | 2.7.4.14, 2.7.4.25 | mhw:ACT01_01365 | -
2'-Deoxycytidine diphosphate:oxidized-thioredoxin 2'-oxidoreductase | CDP + trdrd <-> H2O + dCDP + trdox | cytosol | 1.17.4.1 | roc:HF520_04790 | -
Thioredoxin Reductase (Nadph) | NADPH + H+ + trdox <-> NADP + trdrd | cytosol | 1.6.4.5, 1.8.1.9 | egv:EGCR1_16430 or tsm:ASU32_13775 or acac:EYQ97_12300 | -
2'-Deoxyuridine 5'-diphosphate:oxidized-thioredoxin | UDP + trdrd <-> H2O + dUDP + trdox | cytosol | 1.17.4.1 | roc:HF520_04790 | -
dUTP:cytidine 5'-phosphotransferase | dUTP + Cytidine <-> CMP + H+ + dUDP | cytosol | 2.7.1.48 | meg:DKB62_02930 | -
ATP:dUMP phosphotransferase | ATP + H+ + dUMP <-> ADP + dUDP | cytosol | 2.7.4.4, 2.7.4.9 | mhw:ACT01_03180 | -
dTTP:cytidine 5'-phosphotransferase | TTP + Cytidine <-> dTDP + CMP + H+ | cytosol | 2.7.1.48 | meg:DKB62_02930 | -
Thymidylate Kinase | ATP + H+ + dTMP <-> ADP + dTDP | cytosol | 2.7.4.12, 2.7.4.13, 2.7.4.9 | mhw:ACT01_03180 | -
UTP:cytidine 5'-phosphotransferase | UTP + Cytidine <-> UDP + CMP + H+ | cytosol | 2.7.1.48 | meg:DKB62_02930 | -
dGTP:cytidine 5'-phosphotransferase | dGTP + Cytidine <-> CMP + H+ + dGDP | cytosol | 2.7.1.48 | meg:DKB62_02930 | -
ATP:cytidine 5'-phosphotransferase | ATP + Cytidine <-> ADP + CMP + H+ | cytosol | 2.7.1.-, 2.7.1.213, 2.7.1.48 | meg:DKB62_02930 | -
GTP:cytidine 5'-phosphotransferase | GTP + Cytidine <-> GDP + CMP + H+ | cytosol | 2.7.1.-, 2.7.1.48 | meg:DKB62_02930 | -
dATP:cytidine 5'-phosphotransferase | dATP + Cytidine <-> dADP + CMP + H+ | cytosol | 2.7.1.48 | meg:DKB62_02930 | -
Cytidine Deaminase | H2O + H+ + Cytidine <-> NH3 + Uridine | cytosol | 3.5.4.5 | mhw:ACT01_10005 or dau:Daud_2046 | -
5'-Nucleotidase (Dcmp) | dCMP + H2O -> Deoxycytidine + Phosphate | cytosol | 3.1.3.-, 3.1.3.5 | meg:DKB62_03040 or meg:DKB62_04520 | -
Deoxycytidine aminohydrolase | H2O + H+ + Deoxycytidine <-> NH3 + Deoxyuridine | cytosol | 3.5.4.14, 3.5.4.5 | mhw:ACT01_10005 or dau:Daud_2046 | -
Cytosine aminohydrolase | Cytosine + H2O + H+ -> NH3 + Uracil | cytosol | 3.5.4.1 | loki:Lokiarch_40350 | -
Udpglucose Pyrophosphohydrolase | H2O + UDP-glucose -> 2 H+ + Glucose-1-phosphate + UMP | cytosol | 3.6.1.45, 3.6.1.8, 3.6.1.9 | rfo:REIFOR_02215 | -
Cytidylate Kinase | ATP + CMP + H+ <-> CDP + ADP | cytosol | 2.7.4.14, 2.7.4.25 | mhw:ACT01_01365 | -
Cytidine-5'-Monophosphate Phosphohydrolase | H2O + CMP -> Phosphate + Cytidine | cytosol | 3.1.3.5, 3.1.3.91 | meg:DKB62_04520 | -
ODCase | H+ + Orotidylic acid -> CO2 + UMP | cytosol | 4.1.1.23 | meg:DKB62_05605 | -
Dctp Deaminase | H2O + H+ + dCTP <-> NH3 + dUTP | cytosol | 3.5.4.13 | med:MELS_1986 | -
Dutp Pyrophosphatase | dUTP + H2O -> PPi + 2 H+ + dUMP | cytosol | 3.6.1.19, 3.6.1.23 | meg:DKB62_11950 or mhw:ACT01_09405 | -
5'-Nucleotidase (Dump) | dUMP + H2O -> Deoxyuridine + Phosphate | cytosol | 3.1.3.5 | meg:DKB62_03040 or meg:DKB62_04520 | -
5,10-Methylenetetrahydrofolate:dUMP C-methyltransferase | 5-10-Methylenetetrahydrofolate + dUMP -> Dihydrofolate + dTMP | cytosol | 2.1.1.45 | meg:DKB62_10950 | -
5'-nucleotidase (dTMP) | dTMP + H2O -> Thymidine + Phosphate | cytosol | 3.1.3.35, 3.1.3.5 | meg:DKB62_03040 or meg:DKB62_04520 | -
Ctp Diphosphohydrolase (Diphosphate-Forming) | CTP + H2O -> PPi + CMP + 2 H+ | cytosol | 3.6.1.-, 3.6.1.65, 3.6.1.8 | rfo:REIFOR_02215 | -
Uridine triphosphate pyrophosphohydrolase | H2O + UTP -> PPi + 2 H+ + UMP | cytosol | 3.6.1.19, 3.6.1.8 | rfo:REIFOR_02215 | -
CTP synthase | H2O + ATP + L-Glutamine + UTP -> ADP + Phosphate + L-Glutamate + CTP + 2 H+ | cytosol | 6.3.4.2 | meg:DKB62_09375 | -
CTP aminohydrolase | H2O + CTP + H+ <-> NH3 + UTP | cytosol | 3.5.4.13 | med:MELS_1986 | -
Utp:Ammonia Ligase (Adp-Forming) | ATP + NH3 + UTP -> ADP + Phosphate + CTP + 2 H+ | cytosol | 6.3.4.2 | meg:DKB62_09375 | -